Organism: Brassica napus
Source: MapMan bin assignment (PLAZA 5.0)

Genes assigned to this bin (3):
- A09p04890
- C07p39960
- C09p05280

MapMan bin: Vesicle trafficking > endocytic trafficking > Retromer-mediated protein recycling > BLOC-1 regulatory complex > component BLOS2
Identifier: 22.4.2.4.2
Parent bin: Vesicle trafficking > endocytic trafficking > Retromer-mediated protein recycling > BLOC-1 regulatory complex
